Protein processing in endoplasmic reticulum - Oryctolagus cuniculus (rabbit)
KEGG pathway ocu04141
Organism: Oryctolagus cuniculus (rabbit) (Eukaryotes > Animals > Mammals > Lagomorpha)
Genes are placed on KEGG's reference pathway by orthology. The organism may not use every step.
Class: Genetic Information Processing > Folding, sorting and degradation

The endoplasmic reticulum (ER) is a subcellular organelle where proteins are folded with the help of lumenal chaperones. Newly synthesized peptides enter the ER via the sec61 pore and are glycosylated. Correctly folded proteins are packaged into transport vesicles that shuttle them to the Golgi complex. Misfolded proteins are retained within the ER lumen in complex with molecular chaperones. Proteins that are terminally misfolded bind to BiP and are directed toward degradation through the proteasome in a process called ER-associated degradation (ERAD). Accumulation of misfolded proteins in the ER causes ER stress and activates a signaling pathway called the unfolded protein response (UPR). In certain severe situations, however, the protective mechanisms activated by the UPR are not sufficient to restore normal ER function and cells die by apoptosis.

## Genes
- SEC61A2 (100338258): Sec61 translocon alpha 2 subunit [K10956]
- SEC61A1 (100338900): Sec61 translocon alpha 1 subunit [K10956]
- SEC61B (100352882): Sec61 translocon beta subunit [K09481]
- SEC61G (100346284): Sec61 translocon gamma subunit [K07342]
- SEC62 (100359311): SEC62 homolog, preprotein translocation factor [K12275]
- SEC63 (100328696): SEC63 homolog, protein translocation regulator [K09540]
- 103351004: dolichyl-diphosphooligosaccharide--protein glycosyltransferase subunit 1-like [K12666]
- RPN1 (100341860): ribophorin I [K12666]
- RPN2 (103348184): ribophorin II [K12667]
- DAD1 (100355816): defender against cell death 1 [K12668]
- TUSC3 (100341242): tumor suppressor candidate 3 [K12669, K19478]
- DDOST (100341880): dolichyl-diphosphooligosaccharide--protein glycosyltransferase non-catalytic subunit [K12670]
- STT3A (100348537): STT3A, catalytic subunit of the oligosaccharyltransferase complex [K07151; EC 2.4.99.18]
- STT3B (100337742): STT3B, catalytic subunit of the oligosaccharyltransferase complex [K07151; EC 2.4.99.18]
- MOGS (100349132): mannosyl-oligosaccharide glucosidase [K01228; EC 3.2.1.106]
- CKAP4 (100354272): cytoskeleton associated protein 4 [K13999]
- RRBP1 (100357821): ribosome binding protein 1 [K14000]
- SIL1 (100347643): SIL1 nucleotide exchange factor [K14001]
- HYOU1 (100358216): hypoxia up-regulated 1 [K09486]
- HSPA5 (100008764): heat shock protein family [K09490; EC 5.6.1.10]
- DNAJB11 (100343826): DnaJ heat shock protein family (Hsp40) member B11 [K09517]
- DNAJC1 (100341962): DnaJ heat shock protein family (Hsp40) member C1 [K09521]

## Compounds on the reference map, across all species
Calcium cation; (Glc)3 (GlcNAc)2 (Man)9 (Asn)1; (Glc)1 (GlcNAc)2 (Man)9 (Asn)1; (GlcNAc)2 (Man)9 (Asn)1; (GlcNAc)2 (Man)5 (Asn)1; (GlcNAc)2 (Man)8 (Asn)1

## Related pathways
- N-Glycan biosynthesis; Proteasome; Protein export; Apoptosis; Type II diabetes mellitus; Alzheimer disease; Parkinson disease; Prion disease

## References
- Naidoo N. ER and aging-Protein folding and the ER stress response. Ageing Res Rev 8:150-9 (2009) doi:10.1016/j.arr.2009.03.001
- Malhotra JD and Kaufman RJ. The endoplasmic reticulum and the unfolded protein response. Semin Cell Dev Biol 18:716-31 (2007) doi:10.1016/j.semcdb.2007.09.003
- Maattanen P et al. Protein quality control in the ER: the recognition of misfolded proteins. Semin Cell Dev Biol 21:500-11 (2010) doi:10.1016/j.semcdb.2010.03.006
- Stolz A and Wolf DH. Endoplasmic reticulum associated protein degradation: a chaperone assisted journey to hell. Biochim Biophys Acta 1803:694-705 (2010) doi:10.1016/j.bbamcr.2010.02.005
- Dejgaard K et al. Organization of the Sec61 translocon, studied by high resolution native electrophoresis. J Proteome Res 9:1763-71 (2010) doi:10.1021/pr900900x
